A KEGG organism pathway
Organism: Pseudomonas vesperimontis (Prokaryotes > Bacteria > other Gammaproteobacteria > Pseudomonas)
The steps and any description are KEGG's general ones. This genome's genes are matched to them by orthology.
Only part of this genome's gene assignments is listed here.

Reactions:
5-Carboxy-2-pentenoyl-CoA => (3S)-3-Hydroxyadipyl-CoA. 5-Carboxy-2-pentenoyl-CoA + H2O <=> (3S)-3-Hydroxyadipyl-CoA (R06942, EC 4.2.1.17). Catalysed by 3-hydroxyacyl-CoA dehydrogenase / enoyl-CoA hydratase / 3-hydroxybutyryl-CoA epimerase / enoyl-CoA isomerase: fadB (WOB24_06910).
(3S)-3-Hydroxyadipyl-CoA => 3-Oxoadipyl-CoA. (3S)-3-Hydroxyadipyl-CoA + NAD+ <=> 3-Oxoadipyl-CoA + NADH + H+ (R06941, EC 1.1.1.35). Catalysed by 3-hydroxyacyl-CoA dehydrogenase / enoyl-CoA hydratase / 3-hydroxybutyryl-CoA epimerase / enoyl-CoA isomerase: fadB.

Name of this pathway: Caprolactam degradation - Pseudomonas vesperimontis
KEGG pathway pvq00930
Class: Metabolism > Xenobiotics biodegradation and metabolism
